# One carbon pool by folate - Streptomyces goshikiensis
KEGG pathway sgk00670
Organism: Streptomyces goshikiensis (Prokaryotes > Bacteria > Actinomycetota > Streptomyces)
Derived from the reference map by orthology, which does not show that the pathway is active here.
Class: Metabolism > Metabolism of cofactors and vitamins

## C1-unit interconversion, prokaryotes (module M00140, partly present)
1) Tetrahydrofolate <=> 5,10-Methylenetetrahydrofolate. 5,10-Methylenetetrahydrofolate + Glycine + H2O <=> Tetrahydrofolate + L-Serine (R00945, EC 2.1.2.1). Catalysed by glycine hydroxymethyltransferase: PET44_20035, PET44_22275, PET44_22825.
2) 5,10-Methylenetetrahydrofolate <=> 5,10-Methenyltetrahydrofolate. 5,10-Methylenetetrahydrofolate + NADP+ <=> 5,10-Methenyltetrahydrofolate + NADPH (R01220, EC 1.5.1.5). Catalysed by methylenetetrahydrofolate dehydrogenase (NADP+) / methenyltetrahydrofolate cyclohydrolase: PET44_19975, PET44_26230.
3) 5,10-Methenyltetrahydrofolate <=> 10-Formyltetrahydrofolate. 5,10-Methenyltetrahydrofolate + H2O <=> 10-Formyltetrahydrofolate + H+ (R01655, EC 3.5.4.9). Catalysed by methylenetetrahydrofolate dehydrogenase (NADP+) / methenyltetrahydrofolate cyclohydrolase: PET44_19975, PET44_26230.
4) 10-Formyltetrahydrofolate <=> Tetrahydrofolate. Reaction R00943. No gene is listed for this step.

## Further reactions
* 5-Methyltetrahydrofolate <=> Tetrahydrofolate. 5-Methyltetrahydrofolate + L-Homocysteine <=> Tetrahydrofolate + L-Methionine (R00946, EC 2.1.1.13). Catalysed by 5-methyltetrahydrofolate--homocysteine methyltransferase: metH (PET44_33775), metH (PET44_07215).
* Tetrahydrofolate <=> 5,10-Methylenetetrahydrofolate. [Protein]-S8-aminomethyldihydrolipoyllysine + Tetrahydrofolate <=> Dihydrolipoylprotein + 5,10-Methylenetetrahydrofolate + Ammonia (R04125, EC 2.1.2.10). Catalysed by glycine cleavage system T protein (aminomethyltransferase): gcvT (PET44_22835).
* 5,10-Methylenetetrahydrofolate <=> Tetrahydrofolate. 5,10-Methylenetetrahydrofolate + dUMP + NADPH + H+ <=> Tetrahydrofolate + dTMP + NADP+ (R06613, EC 2.1.1.148). Catalysed by thymidylate synthase (FAD): thyX (PET44_23985).
* 5,10-Methylenetetrahydrofolate => 5-Methyltetrahydrofolate. 5-Methyltetrahydrofolate + NAD+ <=> 5,10-Methylenetetrahydrofolate + NADH + H+ (R07168, EC 1.5.1.54). Catalysed by methylenetetrahydrofolate reductase (NADH): metF (PET44_33770), metF (PET44_09395).
* 5,10-Methenyltetrahydrofolate => Folinic acid. Folinic acid <=> 5,10-Methenyltetrahydrofolate + H2O (R02300, EC 2.1.2.10). Catalysed by glycine cleavage system T protein (aminomethyltransferase): gcvT.
* Folinic acid => 5,10-Methenyltetrahydrofolate. ATP + Folinic acid + H+ <=> ADP + Orthophosphate + 5,10-Methenyltetrahydrofolate (R02301, EC 6.3.3.2). Catalysed by 5-formyltetrahydrofolate cyclo-ligase: PET44_13790.
* 5,10-Methenyltetrahydrofolate => Tetrahydrofolate. 5'-Phosphoribosylglycinamide + 5,10-Methenyltetrahydrofolate + H2O <=> 5'-Phosphoribosyl-N-formylglycinamide + Tetrahydrofolate (R04326, EC 2.1.2.2). Catalysed by phosphoribosylglycinamide formyltransferase 1: purN (PET44_19960).
* 10-Formyltetrahydrofolate => Tetrahydrofolate. 10-Formyltetrahydrofolate + H2O <=> Formate + Tetrahydrofolate (R00944, EC 3.5.1.10). Catalysed by formyltetrahydrofolate deformylase: purU (PET44_14565).
* 10-Formyltetrahydrofolate => Tetrahydrofolate. L-Methionyl-tRNA + 10-Formyltetrahydrofolate <=> Tetrahydrofolate + N-Formylmethionyl-tRNA (R03940, EC 2.1.2.9). Catalysed by methionyl-tRNA formyltransferase: fmt (PET44_06285).
* 10-Formyltetrahydrofolate <=> Tetrahydrofolate. 10-Formyltetrahydrofolate + 5'-Phosphoribosylglycinamide <=> Tetrahydrofolate + 5'-Phosphoribosyl-N-formylglycinamide (R04325, EC 2.1.2.2). Catalysed by phosphoribosylglycinamide formyltransferase 1: purN.
* 10-Formyltetrahydrofolate <=> Tetrahydrofolate. 10-Formyltetrahydrofolate + 1-(5'-Phosphoribosyl)-5-amino-4-imidazolecarboxamide <=> Tetrahydrofolate + 1-(5'-Phosphoribosyl)-5-formamido-4-imidazolecarboxamide (R04560, EC 2.1.2.3). Catalysed by phosphoribosylaminoimidazolecarboxamide formyltransferase / IMP cyclohydrolase: purH (PET44_19965).

## Modules complete in this genome
* Methionine degradation (M00035)
* Cysteine biosynthesis, homocysteine + serine => cysteine (M00338)
* Glycine cleavage system (M00621)
